AMP biosynthesis via de novo pathway in Kineobactrum sediminis

Class: Purine metabolism. Proteins placed by automatic annotation (unreviewed entries).

Sub-pathway: AMP from IMP
Step 1 of 2: adenylosuccinate synthase (EC 6.3.4.4). Genes: purA (CWI75_13795, A0A2N5Y0A5)
  IMP + L-aspartate + GTP = N(6)-(1,2-dicarboxyethyl)-AMP + GDP + phosphate + 2 H(+) [RHEA:15753]
Step 2 of 2: adenylosuccinate lyase (EC 4.3.2.2). Genes: CWI75_08525 (A0A2N5Y2N3)
  N(6)-(1,2-dicarboxyethyl)-AMP = fumarate + AMP [RHEA:16853]
  (2S)-2-[5-amino-1-(5-phospho-beta-D-ribosyl)imidazole-4-carboxamido]succinate = 5-amino-1-(5-phospho-beta-D-ribosyl)imidazole-4-carboxamide + fumarate [RHEA:23920]
